Organism: Enterocloster bolteae ATCC BAA-613, genome GCF_002234575.2 (Clostridia); 6 of 7 orthologous groups of one pathway present.

- PncA, Ureidoacrylate amidohydrolase (COG1335; EC 3.5.1.110): CGC65_RS09735 (WP_002565982.1, 214 aa), CGC65_RS17515 (WP_002564678.1, 170 aa), CGC65_RS18550 (WP_002564882.1, 244 aa)
- RidA, Enamine deaminase RidA (COG0251; EC 3.5.99.10): CGC65_RS01810 (WP_002566326.1, 118 aa), CGC65_RS02805 (WP_002566105.1, 122 aa), CGC65_RS06950 (WP_002565323.1, 154 aa), CGC65_RS11600 (WP_007035928.1, 157 aa), CGC65_RS12685 (WP_002567251.1, 124 aa), CGC65_RS20770 (WP_002569640.1, 122 aa), CGC65_RS25080 (WP_002565558.1, 152 aa)
- NfnB, Malonic semialdehyde reductase (COG0778; EC 1.1.1.298): CGC65_RS04835 (WP_002568051.1, 196 aa), CGC65_RS05900 (WP_002567847.1, 179 aa), CGC65_RS14120 (WP_002567532.1, 171 aa), CGC65_RS14255 (WP_002567560.1, 220 aa), CGC65_RS14950 (WP_002567649.1, 171 aa), CGC65_RS17015 (WP_002564581.1, 173 aa), CGC65_RS18730 (WP_002564918.1, 260 aa), CGC65_RS28900 (WP_002569008.1, 189 aa)
- YdfG, 3-hydroxy acid dehydrogenase (COG4221; 1.1.1.298;EC 1.1.1.381): CGC65_RS09760 (WP_235622195.1, 123 aa)
- RutF, NADH-flavin reductase (COG1853; EC 1.5.1.42): CGC65_RS02815 (WP_002566103.1, 209 aa), CGC65_RS04175 (WP_002568179.1, 203 aa)
- UraA, Xanthine/uracil permease (COG2233): CGC65_RS05085 (WP_039897691.1, 444 aa), CGC65_RS05555 (WP_002567915.1, 451 aa), CGC65_RS07015 (WP_002565310.1, 445 aa), CGC65_RS10690 (WP_002569392.1, 452 aa), CGC65_RS18650 (WP_002564902.1, 446 aa), CGC65_RS19555 (WP_002565079.1, 438 aa), CGC65_RS19625 (WP_002565093.1, 479 aa), CGC65_RS20620 (WP_002569612.1, 448 aa), CGC65_RS27210 (WP_002566724.1, 417 aa)
Not found in this genome: SsuD (COG2141)

Pathway or system: Pyrimidine degradation.
